# Cellular respiration > oxidative phosphorylation > NADH dehydrogenase complex > non-core modules > alpha subcomplex > component NDUFA9/39kDa

Organism: Cucumis sativus
Source: MapMan bin assignment (MapMan store resource 536)

Genes assigned to this bin (1):
- csav3_6g007320

Identifier: 2.4.1.4.1.8
Parent bin: Cellular respiration > oxidative phosphorylation > NADH dehydrogenase complex > non-core modules > alpha subcomplex
